IMP biosynthesis via de novo pathway in Capnocytophaga granulosa

Class: Purine metabolism. Proteins placed by automatic annotation (unreviewed entries).

Sub-pathway: IMP from 5-formamido-1-(5-phospho-D-ribosyl)imidazole-4-carboxamide
Step 1 of 1: IMP cyclohydrolase (EC 3.5.4.10); phosphoribosylaminoimidazolecarboxamide formyltransferase (EC 2.1.2.3). Genes: purH (SAMN05444420_101391, A0A1H2RA87)
  IMP + H2O = 5-formamido-1-(5-phospho-D-ribosyl)imidazole-4-carboxamide [RHEA:18445]
  (6R)-10-formyltetrahydrofolate + 5-amino-1-(5-phospho-beta-D-ribosyl)imidazole-4-carboxamide = 5-formamido-1-(5-phospho-D-ribosyl)imidazole-4-carboxamide + (6S)-5,6,7,8-tetrahydrofolate [RHEA:22192]

Sub-pathway: N(1)-(5-phospho-D-ribosyl)glycinamide from 5-phospho-alpha-D-ribose 1-diphosphate
Step 2 of 2: phosphoribosylamine--glycine ligase (EC 6.3.4.13). Genes: purD (SAMN05444420_104138, A0A1H2WMC9)
  5-phospho-beta-D-ribosylamine + glycine + ATP = N(1)-(5-phospho-beta-D-ribosyl)glycinamide + ADP + phosphate + H(+) [RHEA:17453]

Sub-pathway: N(2)-formyl-N(1)-(5-phospho-D-ribosyl)glycinamide from N(1)-(5-phospho-D-ribosyl)glycinamide (10-formyl THF route)
Step 1 of 1: phosphoribosylglycinamide formyltransferase 1 (EC 2.1.2.2). Genes: purN (SAMN05444420_104238, A0A1H2WY88)
  N(1)-(5-phospho-beta-D-ribosyl)glycinamide + (6R)-10-formyltetrahydrofolate = N(2)-formyl-N(1)-(5-phospho-beta-D-ribosyl)glycinamide + (6S)-5,6,7,8-tetrahydrofolate + H(+) [RHEA:15053]

Sub-pathway: 5-amino-1-(5-phospho-D-ribosyl)imidazole from N(2)-formyl-N(1)-(5-phospho-D-ribosyl)glycinamide
Step 2 of 2: phosphoribosylformylglycinamidine cyclo-ligase (EC 6.3.3.1). Genes: SAMN05444420_10424 (A0A1H2WAH2)
  2-formamido-N(1)-(5-O-phospho-beta-D-ribosyl)acetamidine + ATP = 5-amino-1-(5-phospho-beta-D-ribosyl)imidazole + ADP + phosphate + H(+) [RHEA:23032]

Sub-pathway: 5-amino-1-(5-phospho-D-ribosyl)imidazole-4-carboxylate from 5-amino-1-(5-phospho-D-ribosyl)imidazole (N5-CAIR route)
Step 1 of 2: 5-(carboxyamino)imidazole ribonucleotide synthase (EC 6.3.4.18). Genes: purK (SAMN05444420_107107, A0A1H2YPK9)
  5-amino-1-(5-phospho-beta-D-ribosyl)imidazole + hydrogencarbonate + ATP = 5-carboxyamino-1-(5-phospho-D-ribosyl)imidazole + ADP + phosphate + 2 H(+) [RHEA:19317]
Step 2 of 2: 5-(carboxyamino)imidazole ribonucleotide mutase (EC 5.4.99.18). Genes: purE (SAMN05444420_101519, A0A1H2RLU0)
  5-carboxyamino-1-(5-phospho-D-ribosyl)imidazole + H(+) = 5-amino-1-(5-phospho-D-ribosyl)imidazole-4-carboxylate [RHEA:13193]

Sub-pathway: 5-amino-1-(5-phospho-D-ribosyl)imidazole-4-carboxamide from 5-amino-1-(5-phospho-D-ribosyl)imidazole-4-carboxylate
Step 1 of 2: phosphoribosylaminoimidazolesuccinocarboxamide synthase (EC 6.3.2.6). Genes: purC (SAMN05444420_104137, A0A1H2WM03)
  5-amino-1-(5-phospho-D-ribosyl)imidazole-4-carboxylate + L-aspartate + ATP = (2S)-2-[5-amino-1-(5-phospho-beta-D-ribosyl)imidazole-4-carboxamido]succinate + ADP + phosphate + 2 H(+) [RHEA:22628]
Step 2 of 2: adenylosuccinate lyase (EC 4.3.2.2). Genes: SAMN05444420_102493 (A0A1H2UDV9)
  (2S)-2-[5-amino-1-(5-phospho-beta-D-ribosyl)imidazole-4-carboxamido]succinate = 5-amino-1-(5-phospho-beta-D-ribosyl)imidazole-4-carboxamide + fumarate [RHEA:23920]
  N(6)-(1,2-dicarboxyethyl)-AMP = fumarate + AMP [RHEA:16853]
